Pentose and glucuronate interconversion in Succinatimonas hippei YIT 12066

Class: Carbohydrate metabolism. Proteins placed by automatic annotation (unreviewed entries).

Member: glucuronate isomerase (EC 5.3.1.12). Genes: uxaC (HMPREF9444_01873, E8LM88)
  D-glucuronate = D-fructuronate [RHEA:13049]
  aldehydo-D-galacturonate = keto-D-tagaturonate [RHEA:27702]
Member: mannonate dehydratase (EC 4.2.1.8). Genes: uxuA (HMPREF9444_01919, E8LMD1)
  D-mannonate = 2-dehydro-3-deoxy-D-gluconate + H2O [RHEA:20097]
